Organism: Seonamhaeicola algicola. Proteins placed by automatic annotation (unreviewed entries).

Sub-pathway: IMP from 5-formamido-1-(5-phospho-D-ribosyl)imidazole-4-carboxamide
Step 1 of 1: IMP cyclohydrolase (EC 3.5.4.10); phosphoribosylaminoimidazolecarboxamide formyltransferase (EC 2.1.2.3). Genes: purH (FUA26_14270, A0A5C7ACH4)
  IMP + H2O = 5-formamido-1-(5-phospho-D-ribosyl)imidazole-4-carboxamide [RHEA:18445]
  (6R)-10-formyltetrahydrofolate + 5-amino-1-(5-phospho-beta-D-ribosyl)imidazole-4-carboxamide = 5-formamido-1-(5-phospho-D-ribosyl)imidazole-4-carboxamide + (6S)-5,6,7,8-tetrahydrofolate [RHEA:22192]

Sub-pathway: N(1)-(5-phospho-D-ribosyl)glycinamide from 5-phospho-alpha-D-ribose 1-diphosphate
Step 2 of 2: phosphoribosylamine--glycine ligase (EC 6.3.4.13). Genes: purD (FUA26_04220, A0A5C7AXV5)
  5-phospho-beta-D-ribosylamine + glycine + ATP = N(1)-(5-phospho-beta-D-ribosyl)glycinamide + ADP + phosphate + H(+) [RHEA:17453]

Sub-pathway: N(2)-formyl-N(1)-(5-phospho-D-ribosyl)glycinamide from N(1)-(5-phospho-D-ribosyl)glycinamide (10-formyl THF route)
Step 1 of 1: phosphoribosylglycinamide formyltransferase 1 (EC 2.1.2.2). Genes: FUA26_03485 (A0A5C7AW15)
  N(1)-(5-phospho-beta-D-ribosyl)glycinamide + (6R)-10-formyltetrahydrofolate = N(2)-formyl-N(1)-(5-phospho-beta-D-ribosyl)glycinamide + (6S)-5,6,7,8-tetrahydrofolate + H(+) [RHEA:15053]

Sub-pathway: 5-amino-1-(5-phospho-D-ribosyl)imidazole from N(2)-formyl-N(1)-(5-phospho-D-ribosyl)glycinamide
Step 1 of 2: phosphoribosylformylglycinamidine synthase (EC 6.3.5.3). Genes: purL (FUA26_11205, A0A5C7AQS1)
  N(2)-formyl-N(1)-(5-phospho-beta-D-ribosyl)glycinamide + L-glutamine + ATP + H2O = 2-formamido-N(1)-(5-O-phospho-beta-D-ribosyl)acetamidine + L-glutamate + ADP + phosphate + H(+) [RHEA:17129]
Step 2 of 2: phosphoribosylformylglycinamidine cyclo-ligase (EC 6.3.3.1). Genes: FUA26_11915 (A0A5C7AN33)
  2-formamido-N(1)-(5-O-phospho-beta-D-ribosyl)acetamidine + ATP = 5-amino-1-(5-phospho-beta-D-ribosyl)imidazole + ADP + phosphate + H(+) [RHEA:23032]

Sub-pathway: 5-amino-1-(5-phospho-D-ribosyl)imidazole-4-carboxylate from 5-amino-1-(5-phospho-D-ribosyl)imidazole (N5-CAIR route)
Step 1 of 2: 5-(carboxyamino)imidazole ribonucleotide synthase (EC 6.3.4.18). Genes: purK (FUA26_09970, A0A5C7AM43)
  5-amino-1-(5-phospho-beta-D-ribosyl)imidazole + hydrogencarbonate + ATP = 5-carboxyamino-1-(5-phospho-D-ribosyl)imidazole + ADP + phosphate + 2 H(+) [RHEA:19317]
Step 2 of 2: 5-(carboxyamino)imidazole ribonucleotide mutase (EC 5.4.99.18). Genes: purE (FUA26_09965, A0A5C7ATI6)
  5-carboxyamino-1-(5-phospho-D-ribosyl)imidazole + H(+) = 5-amino-1-(5-phospho-D-ribosyl)imidazole-4-carboxylate [RHEA:13193]

Sub-pathway: 5-amino-1-(5-phospho-D-ribosyl)imidazole-4-carboxamide from 5-amino-1-(5-phospho-D-ribosyl)imidazole-4-carboxylate
Step 1 of 2: phosphoribosylaminoimidazolesuccinocarboxamide synthase (EC 6.3.2.6). Genes: purC (FUA26_07265, A0A5C7AZH3)
  5-amino-1-(5-phospho-D-ribosyl)imidazole-4-carboxylate + L-aspartate + ATP = (2S)-2-[5-amino-1-(5-phospho-beta-D-ribosyl)imidazole-4-carboxamido]succinate + ADP + phosphate + 2 H(+) [RHEA:22628]
Step 2 of 2: adenylosuccinate lyase (EC 4.3.2.2). Genes: purB (FUA26_11415, A0A5C7AMU2)
  N(6)-(1,2-dicarboxyethyl)-AMP = fumarate + AMP [RHEA:16853]
  (2S)-2-[5-amino-1-(5-phospho-beta-D-ribosyl)imidazole-4-carboxamido]succinate = 5-amino-1-(5-phospho-beta-D-ribosyl)imidazole-4-carboxamide + fumarate [RHEA:23920]

Sub-pathway: formate from 10-formyl-5,6,7,8-tetrahydrofolate
Step 1 of 1: formyltetrahydrofolate deformylase (EC 3.5.1.10). Genes: purU (FUA26_08520, A0A5C7AX41)
  (6R)-10-formyltetrahydrofolate + H2O = (6S)-5,6,7,8-tetrahydrofolate + formate + H(+) [RHEA:19833]

Pathway: IMP biosynthesis via de novo pathway (purine metabolism) in Seonamhaeicola algicola.
